Symbiodinium microadriaticum CCMP2467 (Symmic1)

Carbohydrate-active enzymes of this genome, by CAZy family (JGI protein ids).
Taxonomy ID: 2951
Lineage: cellular organisms; Eukaryota; Sar; Alveolata; Dinophyceae; Suessiales; Symbiodiniaceae; Symbiodinium
PMID: 28004835
Glycoside Hydrolases (GH) in 275 proteins; GlycosylTransferases (GT) in 334 proteins; Carbohydrate Esterases (CE) in 3 proteins; Auxiliary Activitys (AA) in 12 proteins; Carbohydrate-Binding Modules (CBM) in 65 proteins

GH1 (8): 42857; 12250; 22339; 13436; 13435; 35627; 32547; 7316
GH2 (14): 14083; 36981; 14082; 13871; 22418; 31999; 24017; 11386; 40634; 29807; 22414; 26744; 6345; 22416
GH3 (19): 2057; 12482; 467; 603; 32426; 27588; 2520; 29183; 23285; 2519; 29940; 33425; 21742; 30457; 7454; 21014; 911; 3901; 12484
GH5 (28): 7628; 37022; 24996; 2111; 5567; 15468; 34184; 40385; 2113; 9638; 40165; 42651; 35204; 15298; 2110; 9538; 16137; 19410; 23972; 16104; 33; 18234; 42726; 34707; 10143; 5334; 9637; 7464
GH6 (1): 32048
GH6+GH6 (1): 33596
GH7 (6): 20305; 418; 2934; 18660; 11313; 4086
GH7+CBM1 (3): 1488; 41982; 6291
GH13 (34): 31251; 40146; 16967; 12304; 20210; 32955; 34943; 2775; 27177; 38237; 36100; 11243; 9299; 43056; 6191; 485; 35228; 25412; 33277; 488; 12301; 3790; 32956; 32696; 5904; 17893; 41566; 2776; 12732; 4084; 42230; 4393; 37764; 33265
GH13+CBM48 (1): 8476
GH13+CBM48+GH13 (1): 40148
GH13+GH13+GT5 (1): 3357
GH13+GT4 (1): 8478
GH14 (4): 32670; 35774; 32668; 3480
GH15 (5): 37098; 33609; 29150; 38059; 35259
GH16 (20): 10758; 20417; 26212; 36870; 2822; 785; 22489; 4944; 18616; 42544; 16695; 13847; 20310; 8896; 10759; 16851; 2391; 20419; 39958; 28366
GH16+GH16 (1): 5688
GH16+GH16+GH16 (1): 7303
GH17+GTnc (1): 16603
GH18 (3): 16636; 16638; 34123
GH19 (1): 30417
GH20 (6): 41074; 8865; 13883; 33959; 30763; 31095
GH23 (1): 20560
GH26 (1): 21409
GH27 (11): 3252; 14803; 34637; 13623; 2637; 18093; 24426; 36194; 13624; 1670; 28146
GH28 (5): 43113; 33206; 39206; 29591; 29588
GH29 (1): 2334
GH30 (4): 22473; 9385; 22476; 42746
GH31 (3): 39048; 33519; 2320
GH32 (2): 12808; 29503
GH35 (1): 17439
GH36 (7): 14684; 15313; 23748; 15314; 25258; 21103; 18904
GH37 (1): 3613
GH38 (1): 32254
GH43 (2): 4027; 42547
GH43+CBM91 (1): 9
GH45 (2): 5843; 4657
GH47 (11): 32402; 39527; 42623; 33796; 7856; 8506; 39531; 39697; 8654; 32403; 8509
GH49 (2): 38002; 17911
GH51 (1): 7595
GH54 (1): 32310
GH55 (4): 4713; 2668; 2667; 16368
GH59 (1): 25503
GH63 (2): 8288; 43311
GH72 (2): 25990; 25482
GH78 (1): 5907
GH79 (1): 22576
GH81 (2): 24520; 34367
GH81+CBM32+CBM32+CBM32 (1): 17662
GH89 (2): 18203; 2158
GH92 (2): 33089; 24404
GH99 (2): 12861; 6903
GH125 (1): 13803
GH128 (2): 26757; 26589
GH158 (1): 33952
GH161 (1): 39207
GH162 (4): 39450; 17383; 7143; 14153
GH187 (1): 8339
GH188 (1): 33147
GHnc (11): 27604; 15539; 16139; 4894; 43376; 16140; 31104; 25793; 18224; 32554; 38286
GT1 (46): 26368; 6239; 25727; 18321; 36905; 31622; 13246; 35718; 4219; 26872; 39279; 14785; 31351; 32364; 3606; 6784; 18567; 26871; 22090; 19788; 10245; 41623; 25491; 27791; 39971; 25490; 28904; 41640; 14781; 14467; 18024; 21718; 10646; 14753; 13638; 39764; 42589; 572; 42845; 34940; 37782; 6417; 36647; 21720; 28292; 239
GT1+GT1 (1): 34370
GT2 (7): 38; 6888; 7333; 31993; 35363; 34709; 26681
GT4 (19): 15591; 41494; 4221; 331; 35623; 7313; 36885; 16178; 36056; 34423; 13373; 34422; 13143; 32043; 27880; 2375; 10548; 16114; 26764
GT4+GH13 (1): 25410
GT5 (12): 2473; 8769; 1323; 452; 41560; 22230; 42689; 12735; 28933; 41559; 35865; 8408
GT5+GH13 (1): 43055
GT5+GT5+GT5 (1): 31637
GT7 (2): 14073; 28576
GT8 (29): 26769; 177; 11091; 21680; 637; 5149; 11118; 33942; 18053; 17417; 24120; 5971; 37388; 7780; 36415; 25945; 19430; 2026; 7285; 33639; 22079; 1567; 28546; 11733; 28648; 27313; 2877; 9194; 13448
GT10 (3): 8843; 34699; 5659
GT13 (10): 22892; 25384; 35008; 41380; 31215; 31895; 35010; 37472; 24117; 8132
GT14 (5): 3466; 7102; 41992; 8282; 8957
GT15 (5): 2273; 5381; 7482; 13351; 33953
GT15+AA2+GT15 (1): 22754
GT17 (2): 23453; 9768
GT20 (2): 3799; 22285
GT22 (3): 7754; 1085; 7753
GT23 (1): 29766
GT24 (2): 12754; 446
GT25 (14): 4953; 30487; 25639; 8286; 34745; 22684; 42641; 2829; 879; 42642; 37860; 39737; 37849; 38076
GT27 (19): 35410; 38387; 25942; 16142; 20312; 5687; 35716; 6045; 2525; 15829; 5685; 2260; 39138; 41770; 9780; 14621; 7768; 1403; 8632
GT28 (3): 35560; 2475; 12580
GT31 (9): 26246; 31678; 37727; 89; 41110; 34717; 35517; 40648; 870
GT32 (11): 11881; 33795; 13459; 11879; 20014; 3258; 22961; 16358; 33882; 11045; 33985
GT34 (3): 24446; 39757; 27969
GT35 (6): 6524; 1205; 16328; 6526; 36868; 22953
GT41 (1): 6374
GT47 (19): 32385; 13639; 5502; 28663; 11831; 2380; 8130; 994; 25120; 38405; 16823; 37174; 17275; 27568; 37496; 25985; 18497; 34415; 17370
GT48 (8): 14855; 38444; 42698; 32008; 13058; 4642; 37848; 41694
GT49 (2): 12908; 30515
GT50 (1): 28415
GT54 (3): 7497; 27110; 27111
GT54+CBM94 (1): 11
GT57 (2): 28281; 38364
GT58 (1): 6865
GT59 (1): 17330
GT60 (5): 17263; 33697; 38541; 39335; 11275
GT66 (5): 33634; 42211; 6148; 739; 40854
GT68 (2): 4478; 4481
GT71 (2): 26631; 8493
GT71+GT71 (1): 30021
GT74+GT2 (1): 11009
GT77 (1): 13134
GT81 (2): 16883; 15173
GT92 (1): 278
GT98 (2): 26099; 3202
GT105 (6): 1080; 8290; 41783; 8289; 30111; 41780
GTnc (39): 3620; 10246; 25936; 20029; 19257; 1072; 21843; 13777; 22023; 19187; 21068; 36489; 25533; 606; 18945; 38780; 26185; 4791; 16375; 25932; 500; 5523; 10551; 1992; 37816; 8119; 15999; 883; 38942; 31857; 32334; 16561; 16559; 36553; 6775; 3283; 16560; 39743; 37075
GTnc+GT4 (2): 5987; 5988
CE6 (1): 35635
CE13 (2): 36564; 5052
AA2 (1): 28350
AA3 (2): 29471; 19836
AA6+AA6 (4): 21412; 6416; 6393; 31826
AA15 (1): 35778
AA15+CBM1 (1): 31981
AA15+CBM1+GH5+CBM1+GH6 (1): 28070
CBM1 (5): 29520; 24060; 29637; 7310; 11314
CBM1+CBM1 (3): 14774; 2197; 6661
CBM1+CBM1+CBM1+CBM1 (2): 4646; 37418
CBM1+GH72 (1): 42986
CBM13 (2): 13584; 42736
CBM13+AA3 (1): 29212
CBM13+CBM13+CBM13+CBM13+CBM13 (1): 18716
CBM13+GH13 (1): 19438
CBM14+CBM14+GH18 (1): 41672
CBM20 (12): 23597; 25470; 29347; 7638; 36890; 22627; 13774; 13327; 18961; 13326; 12489; 6491
CBM20+GH13 (2): 918; 39771
CBM20+GT20 (1): 41151
CBM20+GT5 (1): 3577
CBM32 (2): 9386; 34603
CBM35 (1): 24303
CBM41 (1): 40149
CBM42 (1): 4026
CBM45 (1): 40379
CBM47 (3): 28521; 39936; 34864
CBM48 (2): 15053; 30581
CBM48+GH13 (4): 39032; 8475; 8486; 12902
CBM48+GH13+CBM20 (1): 1368
CBM50+GH18 (1): 32849
CBM62 (1): 24363
CBM92 (2): 733; 9500
CBMnc (1): 7494